Alanine, aspartate and glutamate metabolism - Pseudanabaenococcus habilitatus
KEGG pathway synp00250
Organism: Pseudanabaenococcus habilitatus (Prokaryotes > Bacteria > Cyanobacteriota > Pseudanabaenococcus)
The steps and any description are KEGG's general ones. This genome's genes are matched to them by orthology.
Class: Metabolism > Amino acid metabolism

[Reactions]
- Succinate semialdehyde => Succinate. Succinate semialdehyde + NAD+ + H2O <=> Succinate + NADH + H+ (R00713, EC 1.2.1.16). Catalysed by succinate-semialdehyde dehydrogenase / glutarate-semialdehyde dehydrogenase: Syn7502_03276.
- Succinate semialdehyde => Succinate. Succinate semialdehyde + NADP+ + H2O <=> Succinate + NADPH + H+ (R00714, EC 1.2.1.16, 1.2.1.79). Catalysed by succinate-semialdehyde dehydrogenase / glutarate-semialdehyde dehydrogenase: Syn7502_03276.
- L-Glutamate => L-Glutamine. ATP + L-Glutamate + Ammonia <=> ADP + Orthophosphate + L-Glutamine (R00253, EC 6.3.1.2). Catalysed by glutamine synthetase: Syn7502_01954, Syn7502_02094, Syn7502_02187, Syn7502_02925.
- L-Glutamine => Ammonia + L-Glutamate. L-Glutamine + H2O <=> L-Glutamate + Ammonia (R00256, EC 3.5.1.2, 6.3.5.5). Catalysed by carbamoyl-phosphate synthase large subunit: Syn7502_01375; carbamoyl-phosphate synthase small subunit: Syn7502_01225; phosphoribosylformylglycinamidine synthase subunit PurQ / glutaminase: Syn7502_01272.
- L-Glutamine => Carbamoyl phosphate. 2 ATP + L-Glutamine + HCO3- + H2O <=> 2 ADP + Orthophosphate + L-Glutamate + Carbamoyl phosphate (R00575, EC 6.3.5.5). Catalysed by carbamoyl-phosphate synthase large subunit: Syn7502_01375; carbamoyl-phosphate synthase small subunit: Syn7502_01225.
- L-Glutamine => D-Glucosamine 6-phosphate. L-Glutamine + D-Fructose 6-phosphate <=> L-Glutamate + D-Glucosamine 6-phosphate (R00768, EC 2.6.1.16). Catalysed by glutamine---fructose-6-phosphate transaminase (isomerizing): Syn7502_00996.
- L-Glutamine => 5-Phosphoribosylamine. 5-Phosphoribosylamine + Diphosphate + L-Glutamate <=> L-Glutamine + 5-Phospho-alpha-D-ribose 1-diphosphate + H2O (R01072, EC 2.4.2.14). Catalysed by amidophosphoribosyltransferase: Syn7502_02756.
- (S)-1-Pyrroline-5-carboxylate <=> L-Glutamate. (S)-1-Pyrroline-5-carboxylate + NAD+ + 2 H2O <=> L-Glutamate + NADH + H+ (R00707, EC 1.2.1.88). Catalysed by RHH-type transcriptional regulator, proline utilization regulon repressor / proline dehydrogenase / delta 1-pyrroline-5-carboxylate dehydrogenase: Syn7502_02217.
- (S)-1-Pyrroline-5-carboxylate <=> L-Glutamate. (S)-1-Pyrroline-5-carboxylate + NADP+ + 2 H2O <=> L-Glutamate + NADPH + H+ (R00708, EC 1.2.1.88). Catalysed by RHH-type transcriptional regulator, proline utilization regulon repressor / proline dehydrogenase / delta 1-pyrroline-5-carboxylate dehydrogenase: Syn7502_02217.
- Pyruvate => L-Alanine. L-Alanine + NAD+ + H2O <=> Pyruvate + Ammonia + NADH + H+ (R00396, EC 1.4.1.1). Catalysed by alanine dehydrogenase: Syn7502_02548.
- L-Aspartate <=> Oxaloacetate. L-Aspartate + 2-Oxoglutarate <=> Oxaloacetate + L-Glutamate (R00355, EC 2.6.1.1). Catalysed by aspartate aminotransferase: Syn7502_01352.
- L-Aspartate => Oxaloacetate. L-Aspartate + H2O + Oxygen <=> Oxaloacetate + Ammonia + Hydrogen peroxide (R00357, EC 1.4.3.16). Catalysed by L-aspartate oxidase: Syn7502_01939.
- L-Asparagine => L-Aspartate. L-Asparagine + H2O <=> L-Aspartate + Ammonia (R00485, EC 3.5.1.1). Catalysed by L-asparaginase: Syn7502_00665; L-asparaginase / beta-aspartyl-peptidase: Syn7502_00944.
- L-Aspartate => N6-(1,2-Dicarboxyethyl)-AMP. GTP + IMP + L-Aspartate <=> GDP + Orthophosphate + N6-(1,2-Dicarboxyethyl)-AMP (R01135, EC 6.3.4.4). Catalysed by adenylosuccinate synthase: Syn7502_03272.
- N6-(1,2-Dicarboxyethyl)-AMP => Fumarate. N6-(1,2-Dicarboxyethyl)-AMP <=> Fumarate + AMP (R01083, EC 4.3.2.2). Catalysed by adenylosuccinate lyase: Syn7502_02251.
- L-Aspartate => N-Carbamoyl-L-aspartate. Carbamoyl phosphate + L-Aspartate <=> Orthophosphate + N-Carbamoyl-L-aspartate (R01397, EC 2.1.3.2). Catalysed by aspartate carbamoyltransferase catalytic subunit: Syn7502_00702.
- L-Aspartate => N-(L-Arginino)succinate. ATP + L-Citrulline + L-Aspartate <=> AMP + Diphosphate + N-(L-Arginino)succinate (R01954, EC 6.3.4.5). Catalysed by argininosuccinate synthase: Syn7502_00553.
- N-(L-Arginino)succinate => Fumarate. N-(L-Arginino)succinate <=> Fumarate + L-Arginine (R01086, EC 4.3.2.1). Catalysed by argininosuccinate lyase: Syn7502_02234.
